Chondroitin sulfate biosynthesis in Peucedramus taeniatus

Class: Glycan metabolism. Proteins placed by automatic annotation (unreviewed entries).

Member: protein xylosyltransferase (EC 2.4.2.26). Genes: Xylt1 (PEUTAE_R04714, A0A852FD17), Xylt2 (PEUTAE_R10743, A0A852FYL9)
  L-seryl-[protein] + UDP-alpha-D-xylose = 3-O-(beta-D-xylosyl)-L-seryl-[protein] + UDP + H(+) [RHEA:50192]
